Organism: Pyricularia grisea. Proteins placed by automatic annotation (unreviewed entries).

Sub-pathway: 5-aminolevulinate from glycine
Step 1 of 1: 5-aminolevulinate synthase (EC 2.3.1.37). Genes: PgNI_00852 (A0A6P8BIX3)
  succinyl-CoA + glycine + H(+) = 5-aminolevulinate + CO2 + CoA [RHEA:12921]

Sub-pathway: coproporphyrinogen-III from 5-aminolevulinate
Step 1 of 4: porphobilinogen synthase (EC 4.2.1.24). Genes: PgNI_06391 (A0A6P8B5Y7)
  2 5-aminolevulinate = porphobilinogen + 2 H2O + H(+) [RHEA:24064]
Step 2 of 4: hydroxymethylbilane synthase (EC 2.5.1.61). Genes: PgNI_01465 (A0A6P8BKF6)
  4 porphobilinogen + H2O = hydroxymethylbilane + 4 NH4(+) [RHEA:13185]
Step 4 of 4: uroporphyrinogen decarboxylase (EC 4.1.1.37). Genes: PgNI_03871 (A0A6P8BE13)
  uroporphyrinogen III + 4 H(+) = coproporphyrinogen III + 4 CO2 [RHEA:19865]
  uroporphyrinogen I + 4 H(+) = coproporphyrinogen I + 4 CO2 [RHEA:31239]

Sub-pathway: protoporphyrin-IX from protoporphyrinogen-IX
Step 1 of 1: protoporphyrinogen oxidase (EC 1.3.3.4). Genes: PgNI_06333 (A0A6P8B6C3)
  protoporphyrinogen IX + 3 O2 = protoporphyrin IX + 3 H2O2 [RHEA:25576]

Not placed at a step:
Other members. Genes: PgNI_08181 (A0A6P8AVC9), PgNI_01617 (A0A6P8BJW8)

Pathway: protoporphyrin-IX biosynthesis (porphyrin-containing compound metabolism) in Pyricularia grisea.
